Pathway: Vitamin B6 metabolism - Microbulbifer sp. THAF38
KEGG pathway mict00750
Organism: Microbulbifer sp. THAF38 (Prokaryotes > Bacteria > other Gammaproteobacteria > Microbulbifer)
Derived from the reference map by orthology, which does not show that the pathway is active here.
Class: Metabolism > Metabolism of cofactors and vitamins

[Pyridoxal phosphate biosynthesis, erythrose-4P => pyridoxal-P (module M00124, complete in this genome)]
1) D-Erythrose 4-phosphate <=> 4-Phospho-D-erythronate. D-Erythrose 4-phosphate + NAD+ + H2O <=> 4-Phospho-D-erythronate + NADH + H+ (R01825, EC 1.2.1.72). Catalysed by D-erythrose 4-phosphate dehydrogenase: epd (FIU95_20345).
2) 4-Phospho-D-erythronate <=> 2-Oxo-3-hydroxy-4-phosphobutanoate. 4-Phospho-D-erythronate + NAD+ <=> 2-Oxo-3-hydroxy-4-phosphobutanoate + NADH + H+ (R04210, EC 1.1.1.290). Catalysed by erythronate-4-phosphate dehydrogenase: pdxB (FIU95_13890).
3) 2-Oxo-3-hydroxy-4-phosphobutanoate <=> O-Phospho-4-hydroxy-L-threonine. O-Phospho-4-hydroxy-L-threonine + 2-Oxoglutarate <=> 2-Oxo-3-hydroxy-4-phosphobutanoate + L-Glutamate (R05085, EC 2.6.1.52). Catalysed by phosphoserine aminotransferase: serC (FIU95_07145).
4) O-Phospho-4-hydroxy-L-threonine => 2-Amino-3-oxo-4-phosphonooxybutyrate. O-Phospho-4-hydroxy-L-threonine + NAD+ <=> 2-Amino-3-oxo-4-phosphonooxybutyrate + NADH + H+ (R05681, EC 1.1.1.262). Catalysed by 4-hydroxythreonine-4-phosphate dehydrogenase: pdxA1 (FIU95_01995).
5) 2-Amino-3-oxo-4-phosphonooxybutyrate => 3-Amino-2-oxopropyl phosphate. 2-Amino-3-oxo-4-phosphonooxybutyrate <=> 3-Amino-2-oxopropyl phosphate + CO2 (R07406, EC 1.1.1.262). Catalysed by 4-hydroxythreonine-4-phosphate dehydrogenase: pdxA1.
6) 3-Amino-2-oxopropyl phosphate => Pyridoxine phosphate. 3-Amino-2-oxopropyl phosphate + 1-Deoxy-D-xylulose 5-phosphate <=> Pyridoxine phosphate + Orthophosphate + 2 H2O (R05838, EC 2.6.99.2). Catalysed by pyridoxine 5-phosphate synthase: pdxJ (FIU95_06185).
7) Pyridoxine phosphate => Pyridoxal phosphate. Pyridoxine phosphate + Oxygen <=> Hydrogen peroxide + Pyridoxal phosphate (R00278, EC 1.4.3.5). Catalysed by pyridoxamine 5'-phosphate oxidase: pdxH (FIU95_14290).

[Further reactions]
* O-Phospho-4-hydroxy-L-threonine => 4-Hydroxy-L-threonine. O-Phospho-4-hydroxy-L-threonine + H2O <=> 4-Hydroxy-L-threonine + Orthophosphate (R05086, EC 4.2.3.1). Catalysed by threonine synthase: thrC (FIU95_06460).
* Pyridoxine <=> Pyridoxal. Pyridoxine + Oxygen <=> Pyridoxal + Hydrogen peroxide (R01711, EC 1.4.3.5). Catalysed by pyridoxamine 5'-phosphate oxidase: pdxH.
* Pyridoxamine phosphate => Pyridoxal phosphate. Pyridoxamine phosphate + H2O + Oxygen <=> Pyridoxal phosphate + Ammonia + Hydrogen peroxide (R00277, EC 1.4.3.5). Catalysed by pyridoxamine 5'-phosphate oxidase: pdxH.
* Pyridoxamine <=> Pyridoxal. Pyridoxamine + H2O + Oxygen <=> Pyridoxal + Ammonia + Hydrogen peroxide (R01710, EC 1.4.3.5). Catalysed by pyridoxamine 5'-phosphate oxidase: pdxH.

[Modules complete in this genome]
* Pyridoxal phosphate biosynthesis, erythrose-4P => pyridoxal-P (M00124)
